7-cyano-7-deazaguanine biosynthesis in Marinimicrobium koreense

Class: Purine metabolism. Proteins placed by automatic annotation (unreviewed entries).

Member: 6-carboxytetrahydropterin synthase (EC 4.1.2.50). Genes: EDC38_0184 (A0A3N1NYW7)
  7,8-dihydroneopterin 3'-triphosphate + H2O = 6-carboxy-5,6,7,8-tetrahydropterin + triphosphate + acetaldehyde + 2 H(+) [RHEA:27966]
Member: 7-carboxy-7-deazaguanine synthase (EC 4.3.99.3). Genes: queE (EDC38_0075, A0A3N1NTK6)
  6-carboxy-5,6,7,8-tetrahydropterin + H(+) = 7-carboxy-7-carbaguanine + NH4(+) [RHEA:27974]
Member: 7-cyano-7-deazaguanine synthase (EC 6.3.4.20). Genes: queC (EDC38_0076, A0A3N1NI65)
  7-carboxy-7-carbaguanine + NH4(+) + 2 ATP = 7-cyano-7-carbaguanine + 2 AMP + 2 diphosphate + 2 H(+) [RHEA:27982]
